Salmonella enterica subsp. enterica serovar Enteritidis str. SA20094803
============================================================

Carbohydrate-active enzymes of this genome, by CAZy family (locus or protein name [GenBank protein]).
Taxonomy ID: 1412503
Lineage: cellular organisms; Bacteria; Pseudomonadati; Pseudomonadota; Gammaproteobacteria; Enterobacterales; Enterobacteriaceae; Salmonella; Salmonella enterica; Salmonella enterica subsp. enterica; Salmonella enterica subsp. enterica serovar Enteritidis
Glycoside Hydrolases (GH) in 43 proteins; GlycosylTransferases (GT) in 42 proteins; Carbohydrate Esterases (CE) in 3 proteins; Carbohydrate-Binding Modules (CBM) in 11 proteins

GH1 (2): AU81_16550 [AHQ48752.1]; AU81_20690 [AHQ49451.1]
GH3 (2): AU81_10645 [AHQ47762.1]; AU81_12230 [AHQ48031.1]
GH4 (1): AU81_09985 [AHQ47649.1]
GH8 (1): AU81_19755 [AHQ49293.1]
GH13 (4): AU81_08670 [AHQ47415.1]; AU81_24290 [AHQ50040.1]; AU81_06080 [AHQ46976.1]; AU81_20050 (MalS) [AHQ49343.1]
GH18+CBM5 (1): AU81_00095 [AHQ45979.1]
GH19 (1): AU81_06730 (fragment) [AHQ47086.1]
GH19+CBM73 (1): AU81_01365 [AHQ46197.1]
GH23 (4): AU81_07175 (EmtA) [AHQ47160.1]; AU81_25080 [AHQ50160.1]; AU81_14515 [AHQ48401.1]; AU81_15555 [AHQ48576.1]
GH24 (2): AU81_19680 (fragment) [AHQ49281.1]; AU81_06640 [AHQ47073.1]
GH31 (3): AU81_20520 [AHQ49429.1]; AU81_00230 [AHQ46002.1]; AU81_22030 [AHQ49664.1]
GH33 (1): AU81_10395 [AHQ47722.1]
GH37 (2): AU81_07190 (TreA) [AHQ47163.1]; AU81_19670 (TreF) [AHQ49279.1]
GH43 (1): AU81_00880 [AHQ46110.1]
GH73 (2): AU81_20040 [AHQ49342.1]; AU81_10805 (FlgJ) [AHQ47789.1]
GH77 (1): AU81_19190 (MalQ) [AHQ49193.1]
GH102 (1): AU81_16190 (MltA) [AHQ48691.1]
GH103 (1): AU81_15300 [AHQ48528.1]
GH105 (1): AU81_06365 [AHQ47022.1]
GH108 (2): AU81_00085 [AHQ45977.1]; AU81_08130 [AHQ47317.1]
GH127 (1): AU81_20130 [AHQ49358.1]
GH186 (2): AU81_10985 (MdoG) [AHQ47821.1]; AU81_08315 (MdoD) [AHQ47350.2]
GHnc (1): AU81_20810 [AHQ49470.1]
GT1 (1): AU81_14955 [AHQ48474.1]
GT2 (10): AU81_19765 (BcsA) [AHQ49295.1]; AU81_03015 [AHQ46483.1]; AU81_11955 [AHQ47982.1]; AU81_20300 [AHQ49388.1]; AU81_10980 [AHQ47820.1]; AU81_12905 [AHQ48142.1]; AU81_11935 [AHQ47978.1]; AU81_11805 [AHQ47953.1]; AU81_11795 [AHQ47951.1]; AU81_13470 (short fragment) [AHQ48236.1]
GT4 (6): AU81_20360 [AHQ49400.1]; AU81_11880 [AHQ47967.1]; AU81_11800 [AHQ47952.1]; AU81_20375 [AHQ49403.1]; AU81_20335 [AHQ49395.1]; AU81_11910 [AHQ47973.1]
GT5 (1): AU81_19295 (GlgA) [AHQ49214.1]
GT8 (2): AU81_20355 [AHQ49399.1]; AU81_20350 [AHQ49398.1]
GT9 (3): AU81_20380 [AHQ49404.1]; AU81_20325 [AHQ49393.1]; AU81_20320 [AHQ49392.1]
GT19 (1): AU81_01345 (LpxB) [AHQ46193.1]
GT20 (1): AU81_06270 [AHQ47007.1]
GT26 (1): AU81_21510 [AHQ49587.1]
GT28 (1): AU81_00760 (MurG) [AHQ46088.1]
GT30 (1): AU81_20385 [AHQ49405.1]
GT35 (2): AU81_19195 [AHQ49194.1]; AU81_19290 [AHQ49213.1]
GT51 (4): AU81_01130 (MrcB) [AHQ46153.1]; AU81_14300 [AHQ48365.1]; AU81_18115 (MtgA) [AHQ49015.1]; AU81_19075 (MrcA) [AHQ49173.1]
GT56 (1): AU81_21500 [AHQ49585.1]
GT73 (1): AU81_20340 [AHQ49396.1]
GT119 (2): AU81_00755 [AHQ46087.1]; AU81_03430 [AHQ46553.1]
GT120 (1): AU81_21505 [AHQ49586.1]
GT121 (1): AU81_20330 [AHQ49394.1]
GTnc (2): AU81_11945 [AHQ47980.1]; AU81_22835 [AHQ49794.1]
CE8 (1): AU81_04215 [AHQ46671.1]
CE9 (1): AU81_03685 (NagA) [AHQ46589.1]
CE11 (1): AU81_00790 (LpxC) [AHQ46094.1]
CBM34+GH13 (1): AU81_02180 [AHQ46334.1]
CBM48+GH13 (4): AU81_19310 [AHQ49217.1]; AU81_19305 [AHQ49216.1]; AU81_08675 [AHQ47416.1]; AU81_08665 [AHQ47414.1]
CBM50 (4): AU81_15800 (NlpD) [AHQ48622.1]; AU81_06475 [AHQ47043.1]; AU81_16475 [AHQ48738.1]; AU81_15075 [AHQ48495.1]